Integrated stress response (ISR) signaling pathway - Dictyostelium purpureum (cellular slime mold)
KEGG pathway dpp04156
Organism: Dictyostelium purpureum (cellular slime mold) (Eukaryotes > Protists > Amoebozoa > Dictyostelia)
Genes are placed on KEGG's reference pathway by orthology. The organism may not use every step.
Class: Cellular Processes > Cell growth and death

## Genes
  DICPUDRAFT_160156: eukaryotic translation initiation factor 2 alpha [K03237]
  DICPUDRAFT_46530: hypothetical protein [K03238]
  DICPUDRAFT_5838: hypothetical protein [K03680]
  DICPUDRAFT_153616: translation initiation factor eIF-2B beta subunit [K03754]
  DICPUDRAFT_45156: hypothetical protein [K04043]
  DICPUDRAFT_150163: chaperonin 60 [K04077; EC 5.6.1.7]
  DICPUDRAFT_49949: heat shock cognate 90 kDa protein [K04079]
  DICPUDRAFT_92296: hypothetical protein [K06269; EC 3.1.3.16]
  DICPUDRAFT_49312: protein kinase, atypical group [K07203; EC 2.7.11.1]
  DICPUDRAFT_148338: hypothetical protein [K07204]
  DICPUDRAFT_99725: hypothetical protein [K07232; EC 4.3.2.7]
  DICPUDRAFT_43792: WD40 repeat-containing protein [K08266]
  DICPUDRAFT_24153: hypothetical protein [K08341]
  DICPUDRAFT_53332: hypothetical protein [K08341]
  DICPUDRAFT_77947: hypothetical protein [K08341]
  DICPUDRAFT_52641: hypothetical protein [K09490; EC 5.6.1.10]
  DICPUDRAFT_148983: hypothetical protein [K11137]
  DICPUDRAFT_9913: hypothetical protein [K16195; EC 2.7.11.1]
  DICPUDRAFT_158682: hypothetical protein [K16196; EC 2.7.11.1]
  DICPUDRAFT_83097: hypothetical protein [K16196; EC 2.7.11.1]
  DICPUDRAFT_98147: hypothetical protein [K16196; EC 2.7.11.1]
  DICPUDRAFT_156651: hypothetical protein [K20403]
